A KEGG organism pathway
Organism: Morococcus cerebrosus (Prokaryotes > Bacteria > Betaproteobacteria > Morococcus)
Genes are placed on KEGG's reference pathway by orthology. The organism may not use every step.

Reaction sequence 1:
Step 1: Chorismate <=> 4-Hydroxybenzoate. 4-Hydroxybenzoate + Pyruvate <=> Chorismate (R01302, EC 4.1.3.40). Catalysed by chorismate lyase: MON37_02195.
Step 2: 4-Hydroxybenzoate + all-trans-Polyprenyl diphosphate => 4-Hydroxy-3-polyprenylbenzoate. all-trans-Polyprenyl diphosphate + 4-Hydroxybenzoate <=> 4-Hydroxy-3-polyprenylbenzoate + Diphosphate (R05000, EC 2.5.1.39). Catalysed by 4-hydroxybenzoate polyprenyltransferase: ubiA (MON37_07610).
Step 3: 4-Hydroxy-3-polyprenylbenzoate => 2-Polyprenylphenol. 2-Polyprenylphenol + CO2 <=> 4-Hydroxy-3-polyprenylbenzoate (R04985, EC 4.1.1.98). Catalysed by 4-hydroxy-3-polyprenylbenzoate decarboxylase: ubiD (MON37_08630); flavin prenyltransferase: MON37_02075.
Step 4: 2-Polyprenylphenol => 2-Polyprenyl-6-hydroxyphenol. 2-Polyprenylphenol + Prephenate + Acceptor <=> 2-Polyprenyl-6-hydroxyphenol + Phenylpyruvate + CO2 + Reduced acceptor (R13439, EC 1.97.1.15). Catalysed by 2-(all-trans-polyprenyl)phenol 6-hydroxylase (prephenate) UbiU: MON37_05440; 2-(all-trans-polyprenyl)phenol 6-hydroxylase (prephenate) UbiV: MON37_05445.
Step 5: 2-Polyprenyl-6-hydroxyphenol => 2-Polyprenyl-6-methoxyphenol. 2-Polyprenyl-6-hydroxyphenol + S-Adenosyl-L-methionine <=> 2-Polyprenyl-6-methoxyphenol + S-Adenosyl-L-homocysteine (R08769, EC 2.1.1.222). Catalysed by 2-polyprenyl-6-hydroxyphenyl methylase / 3-demethylubiquinone-9 3-methyltransferase: ubiG (MON37_00440).
Step 6: 2-Polyprenyl-6-methoxyphenol => 2-Methoxy-6-all-trans-polyprenyl-1,4-benzoquinol. 2-Polyprenyl-6-methoxyphenol + Prephenate + Acceptor <=> 2-Methoxy-6-all-trans-polyprenyl-1,4-benzoquinol + Phenylpyruvate + CO2 + Reduced acceptor (R13440, EC 1.97.1.15). Catalysed by 2-(all-trans-polyprenyl)phenol 6-hydroxylase (prephenate) UbiU: MON37_05440; 2-(all-trans-polyprenyl)phenol 6-hydroxylase (prephenate) UbiV: MON37_05445.
Step 7: 2-Methoxy-6-all-trans-polyprenyl-1,4-benzoquinol => 5-Methoxy-2-methyl-3-(all-trans-polyprenyl)benzene-1,4-diol. S-Adenosyl-L-methionine + 2-Methoxy-6-all-trans-polyprenyl-1,4-benzoquinol <=> S-Adenosyl-L-homocysteine + 5-Methoxy-2-methyl-3-(all-trans-polyprenyl)benzene-1,4-diol (R09737, EC 2.1.1.201). Catalysed by demethylmenaquinone methyltransferase / 2-methoxy-6-polyprenyl-1,4-benzoquinol methylase: ubiE (MON37_04920).
Step 8: 5-Methoxy-2-methyl-3-(all-trans-polyprenyl)benzene-1,4-diol => 3-Demethylubiquinol. 5-Methoxy-2-methyl-3-(all-trans-polyprenyl)benzene-1,4-diol + Prephenate + Acceptor <=> 3-Demethylubiquinol + Phenylpyruvate + CO2 + Reduced acceptor (R13441, EC 1.97.1.15). Catalysed by 2-(all-trans-polyprenyl)phenol 6-hydroxylase (prephenate) UbiU: MON37_05440; 2-(all-trans-polyprenyl)phenol 6-hydroxylase (prephenate) UbiV: MON37_05445.
Step 9: 3-Demethylubiquinol => Ubiquinol. S-Adenosyl-L-methionine + 3-Demethylubiquinol <=> S-Adenosyl-L-homocysteine + Ubiquinol (R12657, EC 2.1.1.64). Catalysed by 2-polyprenyl-6-hydroxyphenyl methylase / 3-demethylubiquinone-9 3-methyltransferase: ubiG.

Further reactions:
* Demethylmenaquinol => Menaquinol. Demethylmenaquinol + S-Adenosyl-L-methionine <=> Menaquinol + S-Adenosyl-L-homocysteine (R09736, EC 2.1.1.163). Catalysed by demethylmenaquinone methyltransferase / 2-methoxy-6-polyprenyl-1,4-benzoquinol methylase: ubiE.
* Phylloquinone => Phylloquinol. Phylloquinone + NADH + H+ <=> Phylloquinol + NAD+ (R03816, EC 1.6.5.2). Catalysed by NAD(P)H dehydrogenase (quinone): MON37_03295; NAD(P)H dehydrogenase (quinone): wrbA (MON37_09990); NAD(P)H dehydrogenase (quinone): MON37_04155.
* Menaquinone => Menaquinol. Menaquinone + H+ + NADH <=> Menaquinol + NAD+ (R02964, EC 1.6.5.2). Catalysed by NAD(P)H dehydrogenase (quinone): MON37_03295; NAD(P)H dehydrogenase (quinone): wrbA; NAD(P)H dehydrogenase (quinone): MON37_04155.
* 2-Polyprenyl-6-methoxy-1,4-benzoquinone + S-Adenosyl-L-methionine <=> 2-Polyprenyl-3-methyl-6-methoxy-1,4-benzoquinone + S-Adenosyl-L-homocysteine (R08774). Catalysed by demethylmenaquinone methyltransferase / 2-methoxy-6-polyprenyl-1,4-benzoquinol methylase: ubiE.

The pathway described above: Ubiquinone and other terpenoid-quinone biosynthesis - Morococcus cerebrosus
KEGG pathway mcer00130
Class: Metabolism > Metabolism of cofactors and vitamins

Ubiquinone (UQ), also called coenzyme Q, and plastoquinone (PQ) are electron carriers in oxidative phosphorylation and photosynthesis, respectively. The quinoid nucleus of ubiquinone is derived from the shikimate pathway; 4-hydroxybenzoate is directly formed from chorismate in bacteria, while it can be formed from either chorismate or tyrosine in yeast. The following biosynthesis of terpenoid moiety involves reactions of prenylation, decarboxylation, and three hydroxylations alternating with three methylations. The order of these reactions are somewhat different between bacteria and yeast. Phylloquinone (vitamin K1), menaquinone (vitamin K2), and tocopherol (vitamin E) are fat-soluble vitamins. Phylloquinone is a compound present in all photosynthetic plants serving as a cofactor for photosystem I-mediated electron transport. Menaquinone is an obligatory component of the electron-transfer pathway in bacteria.

Modules complete in this genome:
* Ubiquinone biosynthesis, O2-independent, prokaryotes, chorismate (+ polyprenyl-PP) => ubiquinol (M00989)
